A KEGG organism pathway
Organism: Klebsiella ornithinolytica S12 (Prokaryotes > Bacteria > Enterobacteria > Klebsiella)
Projected from a reference pathway through KEGG orthologs, so not all of it need apply to this organism.

## Interactions and regulation (reference wiring, genes placed by orthology)
Key: -> activation, -| inhibition, => induced expression, =| repressed expression, --- binding, -+- dissociation, ..> indirect effect, -/- lost interaction, ... state change.
Orthophosphate is linked to phoR (relation type not given)
phoR -> TE10_07460 [phoB] (phosphorylation)
TE10_07460 [phoB] => TE10_07395 [ALP]
Nitrate/Nitrite is linked to TE10_17560 [narX] (relation type not given)
TE10_17560 [narX] -> TE10_17565 [narL] (phosphorylation)
TE10_17565 [narL] =| TE10_04300 [frdA]; TE10_04295 [frdB]; TE10_04290 [frdC]; TE10_04285 [frdD]
TE10_17565 [narL] => narZ; narH; TE10_13765 [narJ]/TE10_17540 [narJ]; narI; TE10_13840 [fdnG]/TE10_13845 [fdnG]; TE10_13850 [fdnH]; TE10_13855 [fdnI]
Magnesium cation is linked to TE10_11550 [phoQ] (relation type not given)
TE10_11550 [phoQ] -> TE10_11555 [phoP] (phosphorylation)
TE10_11555 [phoP] => TE10_12160 [phoN]
Polymyxin B is linked to TE10_11550 [phoQ] (relation type not given)
Potassium cation is linked to envZ (relation type not given)
envZ -> ompR (phosphorylation)
ompR => TE10_20050 [ompC]; TE10_10510 [ompF]
D-Glucose 6-phosphate is linked to TE10_02035 [uhpC]/TE10_08955 [uhpC] (relation type not given)
TE10_02035 [uhpC]/TE10_08955 [uhpC] -> TE10_02040 [uhpB]
TE10_02040 [uhpB] -> TE10_02045 [uhpA] (phosphorylation)
TE10_02045 [uhpA] => uhpT
TE10_15975 [rstB] -> TE10_15970 [rstA] (phosphorylation)
cpxA -> TE10_02745 [cpxR] (phosphorylation)
TE10_02745 [cpxR] => TE10_06625 [degP]; TE10_24605 [mzrA]
TE10_24605 [mzrA] -> envZ
TE10_05770 [creC] -> TE10_05765 [creB] (phosphorylation)
D-Glucose is linked to the complex of TE10_20065 [rcsC] + rcsF (relation type not given)
the complex of TE10_20065 [rcsC] + rcsF -> TE10_20055 [rcsD] (phosphorylation)
TE10_20055 [rcsD] -> the complex of rcsA + TE10_20060 [rcsB] (phosphorylation)
TE10_18610 [sdiA] -> sirA
TE10_21990 [csrA] => TE10_22590 [barA]
TE10_22590 [barA] -> sirA (phosphorylation)
Fe3+ is linked to TE10_09755 [basS] (relation type not given)
TE10_09755 [basS] -> TE10_09760 [basR] (phosphorylation)
TE10_09760 [basR] => TE10_00880 [arnB]
Copper is linked to TE10_05190 [cusS] (relation type not given)
TE10_05190 [cusS] -> TE10_05185 [cusR] (phosphorylation)
TE10_05185 [cusR] => TE10_05180 [cusC]; TE10_05175 [cusF]; TE10_05170 [cusB]; TE10_05165 [cusA]
TE10_19395 [baeS] -> TE10_19400 [baeR] (phosphorylation)
TE10_19400 [baeR] => TE10_19390 [mdtD]; TE10_20880 [acrD]
TE10_19400 [baeR] =| TE10_19375 [mdtA]; TE10_19380 [mdtB]; TE10_19385 [mdtC]
L-Noradrenaline/L-Adrenaline -> TE10_24200 [qseC]
TE10_24200 [qseC] -> TE10_24195 [qseB] (phosphorylation)
Potassium cation -> TE10_09380 [kdpD]
TE10_09380 [kdpD] -> TE10_09375 [kdpE] (phosphorylation)
TE10_09375 [kdpE] => TE10_09395 [kdpA]; TE10_09390 [kdpB]; TE10_09385 [kdpC]; TE10_09400 [kdpF]
Ubiquinone/Menaquinone/2-Demethylmenaquinone -| TE10_25055 [arcB]
TE10_25055 [arcB] -> TE10_05780 [arcA] (phosphorylation)
TE10_06645 [glnD] -> TE10_21245 [glnB]
TE10_21245 [glnB] -> glnL
glnL -> glnG (phosphorylation)
glnG => glnA
Zinc cation/Lead is linked to TE10_15460 [zraS] (relation type not given)
Nitrogen is linked to glnL (relation type not given)
L-Noradrenaline/L-Adrenaline is linked to TE10_24200 [qseC] (relation type not given)
TE10_24200 [qseC] -> TE10_21260 [glrK] (indirect effect)
TE10_21260 [glrK] -> the complex of TE10_21250 [glrR] + TE10_25020 [rpoN] (phosphorylation)
Citrate is linked to TE10_06050 [dpiB] (relation type not given)
TE10_06050 [dpiB] -> dpiA (phosphorylation)
dpiA => TE10_13715 [citC]; TE10_13720 [citD]; TE10_13725 [citE]; TE10_13730 [citF]; TE10_06060 [citX]/TE10_13735 [citX]; TE10_13740 [citG]
Fumarate is linked to TE10_15825 [dcuS] (relation type not given)
TE10_15825 [dcuS] -> TE10_15830 [dcuR]/TE10_18380 [dcuR] (phosphorylation)
TE10_15830 [dcuR]/TE10_18380 [dcuR] => TE10_03455 [dcuB]
Tetrathionate is linked to TE10_11865 [ttrS] (relation type not given)
TE10_11865 [ttrS] -> TE10_11870 [ttrR] (phosphorylation)
TE10_11870 [ttrR] => TE10_11850 [ttrA]; TE10_11860 [ttrB]; TE10_11855 [ttrC]
Pyruvate -> TE10_19625 [btsS]
TE10_19625 [btsS] -> TE10_19620 [btsR] (phosphorylation)
TE10_19620 [btsR] => TE10_05445 [btsT]
Pyruvate -> TE10_20640 [pyrS]
TE10_20640 [pyrS] -> TE10_20645 [pyrR] (phosphorylation)
TE10_20645 [pyrR] => TE10_01160 [oxlT]

## Genes
phoR (TE10_07465): phosphate regulon sensor protein [K07636; EC 2.7.13.3]
TE10_07460: transcriptional regulator PhoB [K07657]
TE10_07395: alkaline phosphatase [K01077; EC 3.1.3.1]
TE10_02285: phosphate ABC transporter substrate-binding protein [K02040]
TE10_11550: sensor protein PhoQ [K07637; EC 2.7.13.3]
TE10_11555: transcriptional regulator [K07660]
TE10_12160: acid phosphatase [K09474; EC 3.1.3.2]
envZ (TE10_00470): osmolarity sensor protein [K07638; EC 2.7.13.3]
ompR (TE10_00475): osmolarity response regulator [K07659]
TE10_20050: membrane protein [K09475]
TE10_10510: membrane protein [K09476]
cpxA (TE10_02740): two-component sensor protein [K07640; EC 2.7.13.3]
TE10_02745: transcriptional regulator [K07662]
TE10_24605: EnvZ/OmpR regulon moderator [K25864]
TE10_15975: sensor protein RstB [K07639; EC 2.7.13.3]
TE10_15970: transcriptional regulator [K07661]
TE10_06625: serine endoprotease [K04771; EC 3.4.21.107]
TE10_05770: histidine kinase [K07641; EC 2.7.13.3]
TE10_05765: transcriptional regulator [K07663]
TE10_19395: histidine kinase [K07642; EC 2.7.13.3]
TE10_19400: transcriptional regulator [K07664]
TE10_19375: multidrug transporter [K07799]
TE10_19380: multidrug transporter [K07788]
TE10_19385: multidrug transporter [K07789]
TE10_19390: transporter [K18326]
TE10_20880: multidrug transporter [K18324]
TE10_09755: sensor protein BasS/PmrB [K07643; EC 2.7.13.3]
TE10_09760: transcriptional regulator [K07771]
TE10_00880: UDP-4-amino-4-deoxy-L-arabinose-oxoglutarate aminotransferase [K07806; EC 2.6.1.87]
TE10_05190: histidine kinase [K07644; EC 2.7.13.3]
TE10_05185: transcriptional regulator [K07665]
TE10_05180: copper transporter [K07796]
TE10_05175: copper-binding protein [K07810]
TE10_05170: copper resistance protein [K07798]
TE10_05165: cation transporter [K07787]
TE10_24200: sensor protein QseC [K07645; EC 2.7.13.3]
TE10_24195: transcriptional regulator [K07666]
TE10_09380: sensor protein KdpD [K07646; EC 2.7.13.3]
TE10_09375: transcriptional regulator [K07667]
TE10_09395: potassium-transporting ATPase subunit A [K01546]
TE10_09390: potassium-transporting ATPase subunit B [K01547; EC 7.2.2.6]
TE10_09385: potassium-transporting ATPase subunit C [K01548]
TE10_09400: ATPase [K01545]
TE10_25055: aerobic respiration control sensor protein ArcB [K07648; EC 2.7.13.3]
TE10_05780: TorR family transcriptional regulator [K07773]
dnaA (TE10_02215): chromosomal replication initiation protein [K02313]
TE10_21745: D-alanyl-D-alanine dipeptidase [K08641; EC 3.4.13.22]
TE10_08835: outer membrane receptor protein [K19611]
TE10_11635: outer membrane receptor protein [K19611]
TE10_16700: outer membrane receptor protein [K19611]
TE10_06050: histidine kinase [K07700; EC 2.7.13.3]
dpiA (TE10_06045): two-component response regulator DpiA [K07702]
TE10_13715: citrate (pro-3S)-lyase [K01910; EC 6.2.1.22]
TE10_13720: citrate lyase subunit gamma [K01646]
TE10_13725: citrate lyase subunit beta [K01644; EC 4.1.3.34]
TE10_13730: citrate lyase subunit alpha [K01643; EC 2.8.3.10]
TE10_06060: apo-citrate lyase phosphoribosyl-dephospho-CoA transferase [K05964; EC 2.7.7.61]
TE10_13735: acid phosphatase [K05964; EC 2.7.7.61]
TE10_13740: 2-(5'-triphosphoribosyl)-3'-dephospho CoA synthase [K05966; EC 2.4.2.52]
TE10_15825: histidine kinase [K07701; EC 2.7.13.3]
TE10_15830: transcriptional regulator [K07703]
TE10_18380: transcriptional regulator [K07703]
TE10_03455: C4-dicarboxylate transporter [K07792]
TE10_13940: NAD-dependent malic enzyme [K00027; EC 1.1.1.38]
TE10_18375: malate dehydrogenase [K00027; EC 1.1.1.38]
TE10_18365: malate permease [K11616]
TE10_19625: histidine kinase [K27882; EC 2.7.13.3]
TE10_19620: two-component response-regulatory protein YehT [K27883]
TE10_05445: carbon starvation protein A [K23676]
TE10_20640: membrane protein [K27884; EC 2.7.13.3]
TE10_20645: LytTR family transcriptional regulator [K27885]
TE10_01160: membrane protein [K08177]
TE10_17560: nitrate/nitrite sensor protein NarX [K07673; EC 2.7.13.3]
TE10_17565: transcriptional regulator NarL [K07684]
narZ (TE10_13775): nitrate reductase [K00370; EC 1.7.5.1, 1.7.99.-]
narZ (TE10_17550): nitrate reductase [K00370; EC 1.7.5.1, 1.7.99.-]
narH (TE10_13770): nitrate reductase [K00371; EC 1.7.5.1, 1.7.99.-]
narH (TE10_17545): nitrate reductase [K00371; EC 1.7.5.1, 1.7.99.-]
narI (TE10_13760): nitrate reductase [K00374; EC 1.7.5.1, 1.7.99.-]
narI (TE10_17535): nitrate reductase [K00374; EC 1.7.5.1, 1.7.99.-]
TE10_13765: nitrate reductase [K00373]
TE10_17540: nitrate reductase [K00373]
TE10_13840: sulfate ABC transporter substrate-binding protein [K08348; EC 1.17.5.3]
TE10_13845: formate dehydrogenase [K08348; EC 1.17.5.3]
TE10_13850: formate dehydrogenase [K08349]
TE10_13855: formate dehydrogenase [K08350]
TE10_04300: fumarate reductase [K00244; EC 1.3.5.1]
TE10_04295: fumarate reductase [K00245; EC 1.3.5.1]
TE10_04290: fumarate reductase [K00246]
TE10_04285: fumarate reductase [K00247]
TE10_02035: regulatory protein UhpC [K07783]
TE10_08955: membrane protein [K07783]
TE10_02040: histidine kinase [K07675; EC 2.7.13.3]
TE10_02045: transcriptional regulator [K07686]
uhpT (TE10_02030): sugar phosphate antiporter [K07784]
rcsF (TE10_06790): membrane protein [K06080]
TE10_20065: histidine kinase [K07677; EC 2.7.13.3]
TE10_20055: phosphotransfer intermediate protein in two-component regulatory system with RcsBC [K07676; EC 2.7.13.3]
rcsA (TE10_18645): capsule biosynthesis protein CapA [K07781]
TE10_20060: transcriptional regulator [K07687]
TE10_22590: histidine kinase [K07678; EC 2.7.13.3]
sirA (TE10_18600): response regulator [K07689]
TE10_18610: LuxR family transcriptional regulator [K07782]
TE10_21990: carbon storage regulator [K03563]
TE10_23965: fimbrial protein [K07688]
TE10_05135: fimbrial protein [K07346]
TE10_21785: pilus assembly protein [K07346]
TE10_21810: fimbrial assembly protein [K07346]
TE10_23230: molecular chaperone FimC [K07346]
TE10_23975: pilus assembly protein PapD [K07346]
TE10_05130: fimbrial assembly protein [K07347]
TE10_21790: membrane protein [K07347]
TE10_21805: export and assembly usher protein of type 1 fimbriae [K07347]
TE10_23090: fimbrial protein [K07347]
TE10_23235: fimbrial protein [K07347]
TE10_23980: pilus assembly protein PapC [K07347]
TE10_06645: protein-PII uridylyltransferase [K00990; EC 2.7.7.59]
TE10_21245: nitrogen regulatory protein P-II 1 [K04751]
glnL (TE10_02515): nitrogen regulation protein NR(II) [K07708; EC 2.7.13.3]
glnG (TE10_02510): nitrogen regulation protein NR(I) [K07712]
glnA (TE10_02520): glutamine synthetase [K01915; EC 6.3.1.2]
TE10_14870: ATPase AAA [K02584]
TE10_15460: histidine kinase [K07709; EC 2.7.13.3]
TE10_16900: acetyl-CoA acetyltransferase [K00626; EC 2.3.1.9]
TE10_23040: acetyl-CoA acetyltransferase [K00626; EC 2.3.1.9]
TE10_01040: C4-dicarboxylate transporter [K11103]
TE10_25020: RNA polymerase factor sigma-54 [K03092]
TE10_21260: histidine kinase [K07711; EC 2.7.13.3]
TE10_21250: response regulator GlrR [K07715]
TE10_07035: C4-dicarboxylate ABC transporter substrate-binding protein [K11688]
TE10_07040: C4-dicarboxylate ABC transporter permease [K21393]
TE10_11865: histidine kinase [K13040; EC 2.7.13.3]
TE10_11870: tetrathionate response regulatory protein TtrR [K13041]
TE10_11850: tetrathionate reductase subunit A [K08357]
TE10_11860: tetrathionate reductase subunit B [K08358]
TE10_11855: tetrathionate reductase subunit C [K08359]
artP (TE10_09195): arginine transporter ATP-binding subunit [K10004; EC 7.4.2.1]
TE10_09200: amino acid ABC transporter permease [K10002]
TE10_09205: amino acid ABC transporter permease [K10003]
TE10_09210: amino acid transporter [K10001]
TE10_00320: Crp/Fnr family transcriptional regulator [K10914]
TE10_15045: glutaminase [K01425; EC 3.5.1.2]
TE10_09500: cytochrome d terminal oxidase subunit 1 [K00425; EC 7.1.1.7]
TE10_13450: cytochrome D ubiquinol oxidase subunit I [K00425; EC 7.1.1.7]
TE10_09505: cytochrome d ubiquinol oxidase subunit 2 [K00426; EC 7.1.1.7]
TE10_13445: ubiquinol oxidase subunit II [K00426; EC 7.1.1.7]
TE10_24240: membrane protein [K12340]
TE10_19295: polysaccharide export protein Wza [K01991]
TE10_19290: tyrosine protein kinase [K16692; EC 2.7.10.3]
TE10_03040: UDP-N-acetylglucosamine 2-epimerase [K01791; EC 5.1.3.14]
wecC (TE10_03045): UDP-N-acetyl-D-mannosamine dehydrogenase [K02472; EC 1.1.1.336]
TE10_09680: acyl-CoA thioesterase [K01051; EC 3.1.1.11]
TE10_14310: glycosyl hydrolase [K01179; EC 3.2.1.4]
TE10_11750: RNA polymerase sigma factor FecI [K23514]
TE10_11745: iron dicitrate transport regulator FecR [K07165]

Name of this pathway: Two-component system - Klebsiella ornithinolytica S12
KEGG pathway ron02020
Class: Environmental Information Processing > Signal transduction

Two-component signal transduction systems enable bacteria to sense, respond, and adapt to changes in their environment or in their intracellular state. Each two-component system consists of a sensor protein-histidine kinase (HK) and a response regulator (RR). In the prototypical two-component pathway, the sensor HK phosphorylates its own conserved His residue in response to a signal(s) in the environment. Subsequently, the phosphoryl group of HK is transferred onto a specific Asp residue on the RR. The activated RR can then effect changes in cellular physiology, often by regulating gene expression. Two-component pathways thus often enable cells to sense and respond to stimuli by inducing changes in transcription.
